Pyruvate metabolism - Borreliella spielmanii
KEGG pathway bspi00620
Organism: Borreliella spielmanii (Prokaryotes > Bacteria > Spirochaetota > Borreliella)
Derived from the reference map by orthology, which does not show that the pathway is active here.
Class: Metabolism > Carbohydrate metabolism

Phosphate acetyltransferase-acetate kinase pathway, acetyl-CoA => acetate (module M00579, complete in this genome)
(1) Acetyl-CoA <=> Acetyl phosphate. Acetyl-CoA + Orthophosphate <=> CoA + Acetyl phosphate (R00230, EC 2.3.1.8). Catalysed by phosphate acetyltransferase: pta (QIA25_03540).
(2) Acetyl phosphate <=> Acetate. ATP + Acetate <=> ADP + Acetyl phosphate (R00315, EC 2.7.2.1). Catalysed by acetate kinase: QIA25_03730.

Further reactions
* Phosphoenolpyruvate => Pyruvate. ATP + Pyruvate <=> ADP + Phosphoenolpyruvate (R00200, EC 2.7.1.40). Catalysed by pyruvate kinase: pyk (QIA25_02310).
* Acetyl phosphate => Acetate. Acetyl phosphate + H2O <=> Acetate + Orthophosphate (R00317, EC 3.6.1.7). Catalysed by acylphosphatase: QIA25_00005.
* Acetyl-CoA => Acetoacetyl-CoA. 2 Acetyl-CoA <=> CoA + Acetoacetyl-CoA (R00238, EC 2.3.1.9). Catalysed by acetyl-CoA C-acetyltransferase: QIA25_01145.
* Phosphoenolpyruvate => Pyruvate. Nucleoside triphosphate + Pyruvate <=> NDP + Phosphoenolpyruvate (R02320, EC 2.7.1.40). Catalysed by pyruvate kinase: pyk.
* (S)-Lactate <=> Pyruvate. (S)-Lactate + NAD+ <=> Pyruvate + NADH + H+ (R00703, EC 1.1.1.27). Catalysed by L-lactate dehydrogenase: QIA25_01035.

Modules complete in this genome
* Phosphate acetyltransferase-acetate kinase pathway, acetyl-CoA => acetate (M00579)
